Pathway: Glycosphingolipid biosynthesis - globo and isoglobo series - Dendronephthya gigantea (soft corals)
KEGG pathway dgt00603
Organism: Dendronephthya gigantea (soft corals) (Eukaryotes > Animals > other Eumetazoa > Cnidarians)
The steps and any description are KEGG's general ones. This genome's genes are matched to them by orthology.
Class: Metabolism > Glycan biosynthesis and metabolism

## Reactions
* Globotriaosylceramide => Lactosylceramide. H2O + Globotriaosylceramide <=> D-Galactose + Lactosylceramide (R05961, EC 3.2.1.22). Catalysed by alpha-galactosidase: 114536421, 114540669.
* Globoside => Globotriaosylceramide. H2O + Globoside <=> N-Acetyl-D-galactosamine + Globotriaosylceramide (R05963, EC 3.2.1.52). Catalysed by hexosaminidase: 114524185, 114529592, 114535614.
* Forssman antigen => Globoside. H2O + Forssman antigen <=> N-Acetyl-D-galactosamine + Globoside (R05966, EC 3.2.1.49). Catalysed by alpha-N-acetylgalactosaminidase: 114529372.

## Other genes on the map
* 114528755: lactosylceramide 4-alpha-galactosyltransferase-like
